DTTP biosynthesis in Pontixanthobacter gangjinensis

Class: Pyrimidine metabolism. Proteins placed by automatic annotation (unreviewed entries).

Member: thymidylate synthase (EC 2.1.1.45). Genes: thyA (GRI36_09715, A0A6I4SND3)
  dUMP + (6R)-5,10-methylene-5,6,7,8-tetrahydrofolate = 7,8-dihydrofolate + dTMP [RHEA:12104]
